Organism: Mucor ambiguus. Proteins placed by automatic annotation (unreviewed entries).

Other members. Genes: MAM1_0031c02407 (A0A0C9MIN3), MAM1_0101d05237 (A0A0C9MR98)

Pathway: S-adenosylmethioninamine biosynthesis (amine and polyamine biosynthesis) in Mucor ambiguus.
